Organism: Triticum turgidum
Source: MapMan bin assignment (PLAZA 5.0)

Genes assigned to this bin (2):
- TRITD7Bv1G216120
- TRITD7Av1G264970

MapMan bin: Protein biosynthesis > organelle machinery > plastidial ribosome > large ribosomal subunit proteome > component psRPL35
Identifier: 17.7.2.1.30
Parent bin: Protein biosynthesis > organelle machinery > plastidial ribosome > large ribosomal subunit proteome
